Tetrahydrofolate biosynthesis in Pseudomonas lini

Class: Cofactor biosynthesis. Proteins placed by automatic annotation (unreviewed entries).

Sub-pathway: 2-amino-4-hydroxy-6-hydroxymethyl-7,8-dihydropteridine diphosphate from 7,8-dihydroneopterin triphosphate
Step 3 of 4: dihydroneopterin aldolase (EC 4.1.2.25); 7,8-dihydroneopterin epimerase (EC 5.1.99.8). Genes: SAMN04490191_1646 (A0A0J6H2X0)
  7,8-dihydroneopterin = 6-hydroxymethyl-7,8-dihydropterin + glycolaldehyde [RHEA:10540]
  7,8-dihydroneopterin = 7,8-dihydromonapterin [RHEA:45328]

Sub-pathway: 7,8-dihydrofolate from 2-amino-4-hydroxy-6-hydroxymethyl-7,8-dihydropteridine diphosphate and 4-aminobenzoate
Step 1 of 2: dihydropteroate synthase (EC 2.5.1.15). Genes: SAMN04490191_0222 (A0A0J6H6L3)
  (7,8-dihydropterin-6-yl)methyl diphosphate + 4-aminobenzoate = 7,8-dihydropteroate + diphosphate [RHEA:19949]
Step 2 of 2: tetrahydrofolate synthase (EC 6.3.2.17); dihydrofolate synthase (EC 6.3.2.12). Genes: SAMN04490191_5055 (A0A0J6KBL0)
  (6S)-5,6,7,8-tetrahydrofolyl-(gamma-L-Glu)(n) + L-glutamate + ATP = (6S)-5,6,7,8-tetrahydrofolyl-(gamma-L-Glu)(n+1) + ADP + phosphate + H(+) [RHEA:10580]
  7,8-dihydropteroate + L-glutamate + ATP = 7,8-dihydrofolate + ADP + phosphate + H(+) [RHEA:23584]
  10-formyltetrahydrofolyl-(gamma-L-Glu)(n) + L-glutamate + ATP = 10-formyltetrahydrofolyl-(gamma-L-Glu)(n+1) + ADP + phosphate + H(+) [RHEA:51904]
  (6R)-5,10-methylenetetrahydrofolyl-(gamma-L-Glu)(n) + L-glutamate + ATP = (6R)-5,10-methylenetetrahydrofolyl-(gamma-L-Glu)(n+1) + ADP + phosphate + H(+) [RHEA:51912]

Sub-pathway: 5,6,7,8-tetrahydrofolate from 7,8-dihydrofolate
Step 1 of 1: dihydrofolate reductase (EC 1.5.1.3). Genes: SAMN04490191_1420 (A0A0J6K4U1)
  (6S)-5,6,7,8-tetrahydrofolate + NADP(+) = 7,8-dihydrofolate + NADPH + H(+) [RHEA:15009]

Not placed at a step:
Other members. Genes: SAMN04490191_1647 (A0A0J6GTV7), SAMN04490191_2001 (A0A0J6HA55)
